Lipid metabolism > fatty acid biosynthesis > acetyl-CoA generation > plastidial pyruvate dehydrogenase complex
Allium sativum, MapMan bin assignment (PLAZA 5.0)

Identifier: 5.1.2.2
Parent bin: Lipid metabolism > fatty acid biosynthesis > acetyl-CoA generation
Child terms with annotated genes: Lipid metabolism > fatty acid biosynthesis > acetyl-CoA generation > plastidial pyruvate dehydrogenase complex > E1 pyruvate dehydrogenase subcomplex (5); Lipid metabolism > fatty acid biosynthesis > acetyl-CoA generation > plastidial pyruvate dehydrogenase complex > dihydrolipoamide acetyltransferase component E2 (1); Lipid metabolism > fatty acid biosynthesis > acetyl-CoA generation > plastidial pyruvate dehydrogenase complex > dihydrolipoamide dehydrogenase component E3 (2)

Lipid metabolism > fatty acid biosynthesis > acetyl-CoA generation > plastidial pyruvate dehydrogenase complex > E1 pyruvate dehydrogenase subcomplex (5):
- Asa0G03746
- Asa5G02321
- Asa2G06802
- Asa1G02883
- Asa0G00202

Lipid metabolism > fatty acid biosynthesis > acetyl-CoA generation > plastidial pyruvate dehydrogenase complex > dihydrolipoamide acetyltransferase component E2 (1):
Asa7G05480

Lipid metabolism > fatty acid biosynthesis > acetyl-CoA generation > plastidial pyruvate dehydrogenase complex > dihydrolipoamide dehydrogenase component E3 (2):
- Asa0G00608
- Asa7G06518
